KDM5B
Organism: Homo sapiens

Predicted complexes listed under this subunit:
- TSPYL6, KDM5B [hu.MAP3]
- TSPYL6, RRBP1, KDM5B [hu.MAP3]
- USP12, TSPYL6, KDM5B [hu.MAP3]
- FAM90A1, MTMR14, KDM5B [hu.MAP, hu.MAP2]
- FAM90A5, FAM90A1, MTMR14, KDM5B [hu.MAP]
- FAM90A26, FAM90A1, MTMR14, KDM5B [hu.MAP]
- RFPL4A, FAM90A26, FAM90A1, KDM5B [hu.MAP3]
- FAM90A5, FAM90A26, FAM90A1, MTMR14, KDM5B [hu.MAP]
- RFPL4A, FAM90A26, FAM90A1, MTMR14, KDM5B [hu.MAP3]
- RFPL4A, FAM90A26, LONRF3, RFPL4B, FAM90A1, MTMR14, KDM5B [hu.MAP3]
- RFPL4A, FAM90A26, PPP1R37, GLUD2, LONRF3, RFPL4B, FAM90A1, MTMR14, KDM5B [hu.MAP3]